# Protein modification > phosphorylation > protein serine/threonine phosphatase superfamily > PPP Fe-Zn-dependent phosphatase families > PP2A-class  phosphatase complexes

Organism: Cucumis sativus
Source: MapMan bin assignment (MapMan store resource 536)

Protein modification > phosphorylation > protein serine/threonine phosphatase superfamily > PPP Fe-Zn-dependent phosphatase families > PP2A-class  phosphatase complexes > scaffold component A (1):
- csav3_5g034150

Protein modification > phosphorylation > protein serine/threonine phosphatase superfamily > PPP Fe-Zn-dependent phosphatase families > PP2A-class  phosphatase complexes > regulatory component B (3):
- csav3_7g034890
- csav3_1g001420
- csav3_3g043980

Protein modification > phosphorylation > protein serine/threonine phosphatase superfamily > PPP Fe-Zn-dependent phosphatase families > PP2A-class  phosphatase complexes > regulatory component B1 (6):
csav3_2g002500, csav3_2g016260, csav3_2g025230, csav3_2g031630, csav3_6g001220, csav3_6g040010

Protein modification > phosphorylation > protein serine/threonine phosphatase superfamily > PPP Fe-Zn-dependent phosphatase families > PP2A-class  phosphatase complexes > regulatory component B2 (3):
csav3_2g012690, csav3_3g014300, csav3_2g009800

Protein modification > phosphorylation > protein serine/threonine phosphatase superfamily > PPP Fe-Zn-dependent phosphatase families > PP2A-class  phosphatase complexes > catalytic component C (2):
- csav3_4g023390
- csav3_4g031180

Identifier: 18.4.25.1.2
Parent bin: Protein modification > phosphorylation > protein serine/threonine phosphatase superfamily > PPP Fe-Zn-dependent phosphatase families
Child terms with annotated genes: Protein modification > phosphorylation > protein serine/threonine phosphatase superfamily > PPP Fe-Zn-dependent phosphatase families > PP2A-class  phosphatase complexes > scaffold component A (1); Protein modification > phosphorylation > protein serine/threonine phosphatase superfamily > PPP Fe-Zn-dependent phosphatase families > PP2A-class  phosphatase complexes > regulatory component B (3); Protein modification > phosphorylation > protein serine/threonine phosphatase superfamily > PPP Fe-Zn-dependent phosphatase families > PP2A-class  phosphatase complexes > regulatory component B1 (6); Protein modification > phosphorylation > protein serine/threonine phosphatase superfamily > PPP Fe-Zn-dependent phosphatase families > PP2A-class  phosphatase complexes > regulatory component B2 (3); Protein modification > phosphorylation > protein serine/threonine phosphatase superfamily > PPP Fe-Zn-dependent phosphatase families > PP2A-class  phosphatase complexes > catalytic component C (2)
